Protein translocation > nucleus
Medicago truncatula, MapMan bin assignment (PLAZA 5.0)

Identifier: 23.5
Parent bin: Protein translocation
Child terms with annotated genes: Protein translocation > nucleus > nucleocytoplasmic transport (93)

Protein translocation > nucleus > nucleocytoplasmic transport (93):
Medtr0010s0220 Medtr0199s0020 Medtr1g006690 Medtr1g040610 Medtr1g051125 Medtr1g053470 Medtr1g063040 Medtr1g063180 Medtr1g066760 Medtr1g069005 Medtr1g072250 Medtr1g078040 Medtr1g078050 Medtr1g083810 Medtr1g090340 Medtr1g097600 Medtr1g105040 Medtr1g112920 Medtr1g116957 Medtr1g492860 Medtr2g006750 Medtr2g008410 Medtr2g018830 Medtr2g034900 Medtr2g063480
Medtr2g101270 Medtr2g103370 Medtr2g461940 Medtr3g034085 Medtr3g070390 Medtr3g085070 Medtr3g085590 Medtr3g094760 Medtr3g107707 Medtr3g107713 Medtr3g107717 Medtr3g118040 Medtr3g491840 Medtr3g491860 Medtr4g011930 Medtr4g075330 Medtr4g077660 Medtr4g078160 Medtr4g107290 Medtr4g113620 Medtr4g121435 Medtr4g123670 Medtr4g123690 Medtr4g127570 Medtr4g130280
Medtr4g131000 Medtr4g131510 Medtr4g132960 Medtr4g132967 Medtr4g132980 Medtr4g133030 Medtr4g133040 Medtr5g007790 Medtr5g012940 Medtr5g018390 Medtr5g097260 Medtr5g097890 Medtr6g004840 Medtr6g042530 Medtr6g051660 Medtr6g072020 Medtr7g021500 Medtr7g045280 Medtr7g069460 Medtr7g084880 Medtr7g085820 Medtr7g088540 Medtr7g099880 Medtr7g109250 Medtr7g112150
Medtr7g112160 Medtr7g112350 Medtr7g113400 Medtr7g114260 Medtr7g115710 Medtr7g117565 Medtr8g007580 Medtr8g008810 Medtr8g008813 Medtr8g013700 Medtr8g022010 Medtr8g027450 Medtr8g027585 Medtr8g068875 Medtr8g080790 Medtr8g085950 Medtr8g099785 Medtr8g105290
